Organism: Dysgonomonas mossii DSM 22836. Proteins placed by automatic annotation (unreviewed entries).

Other members. Genes: lspA (HMPREF9456_01561, F8X116)

Pathway: lipoprotein biosynthesis (signal peptide cleavage) (protein modification) in Dysgonomonas mossii DSM 22836.
